Phosphatidylethanolamine biosynthesis in Balaenoptera acutorostrata

Class: Phospholipid metabolism. Proteins placed by automatic annotation (unreviewed entries).

Sub-pathway: phosphatidylethanolamine from CDP-diacylglycerol
Step 2 of 2: phosphatidylserine decarboxylase (EC 4.1.1.65). Genes: PISD (A0A383Z6C8)
  a 1,2-diacyl-sn-glycero-3-phospho-L-serine + H(+) = a 1,2-diacyl-sn-glycero-3-phosphoethanolamine + CO2 [RHEA:20828]

Not placed at a step:
Other members. Genes: PISD (A0A452C8V1)
